Organism: Helcococcus kunzii ATCC 51366. Proteins placed by automatic annotation (unreviewed entries).

Member: glucose-1-phosphate adenylyltransferase (EC 2.7.7.27). Genes: glgC (HMPREF9709_00716, H3NN05)
  alpha-D-glucose 1-phosphate + ATP + H(+) = ADP-alpha-D-glucose + diphosphate [RHEA:12120]
Member: starch synthase (EC 2.4.1.21). Genes: glgA (HMPREF9709_00718, H3NN07)
  [(1->4)-alpha-D-glucosyl](n) + ADP-alpha-D-glucose = [(1->4)-alpha-D-glucosyl](n+1) + ADP + H(+) [RHEA:18189]
Other members. Genes: glgB (HMPREF9709_00715, H3NN04)

Pathway: glycogen biosynthesis (glycan biosynthesis) in Helcococcus kunzii ATCC 51366.
